Phospholipid metabolism in Intestinimonas butyriciproducens

Class: Lipid metabolism. Proteins placed by automatic annotation (unreviewed entries).

Member: acyl phosphate:glycerol-3-phosphate acyltransferase (EC 2.3.1.275). Genes: plsY (IB211_01573, A0A0S2W3Q4), plsY (IB211_01731c, A0A0S2W402)
  an acyl phosphate + sn-glycerol 3-phosphate = a 1-acyl-sn-glycero-3-phosphate + phosphate [RHEA:34075]
Member: phosphate acyltransferase (EC 2.3.1.274). Genes: plsX (IB211_02197c, A0A0S2W5G4)
  a fatty acyl-[ACP] + phosphate = an acyl phosphate + holo-[ACP] [RHEA:42292]
